Malonyl-CoA biosynthesis in Epilithonimonas vandammei

Class: Lipid metabolism. Proteins placed by automatic annotation (unreviewed entries).

Sub-pathway: malonyl-CoA from acetyl-CoA
Step 1 of 1: biotin carboxylase (EC 6.3.4.14). Genes: accC (EIB74_04405, A0A3G8YEA2)
  N(6)-biotinyl-L-lysyl-[protein] + hydrogencarbonate + ATP = N(6)-carboxybiotinyl-L-lysyl-[protein] + ADP + phosphate + H(+) [RHEA:13501]
Step 1 of 1: acetyl-CoA carboxytransferase (EC 2.1.3.15). Genes: accD (EIB74_02715, A0A3G8Y0T7), accA (EIB74_04350, A0A3G8ZNQ9)
  N(6)-carboxybiotinyl-L-lysyl-[protein] + acetyl-CoA = N(6)-biotinyl-L-lysyl-[protein] + malonyl-CoA [RHEA:54728]
